Organism: Oryza sativa ssp. indica
Source: MapMan bin assignment (PLAZA 5.0)

Genes assigned to this bin (2):
- OsR498G0510654700.01
- OsR498G0917012300.01

MapMan bin: Coenzyme metabolism > tetrapyrrol biosynthesis > heme biosynthesis and modification > ferrochelatase
Identifier: 7.12.5.1
Parent bin: Coenzyme metabolism > tetrapyrrol biosynthesis > heme biosynthesis and modification
